# Sulfur relay system - Campylobacter fetus subsp. venerealis 84-112
KEGG pathway cfz04122
Organism: Campylobacter fetus subsp. venerealis 84-112 (Prokaryotes > Bacteria > Campylobacterota > Campylobacter)
Projected from a reference pathway through KEGG orthologs, so not all of it need apply to this organism.
Class: Genetic Information Processing > Folding, sorting and degradation

Ubiquitin and ubiquitin-like proteins (Ubls) are signalling messengers that control many cellular functions, such as cell proliferation, apoptosis, and DNA repair. It is suggested that Ub-protein modification evolved from prokaryotic sulfurtransfer systems. Molybdenum cofactor (Moco) and thiamin are sulfur-containing cofactors whose biosynthesis includes a key sulfur transfer step that uses unique sulfur carrier proteins, MoaD and ThiS. Ubiquitin, MoaD, and ThiS are all structurally related proteins whose C-termini are activated through adenylation by homologous E1-like enzymes. s2T biosynthesis may share similar chemistry with Moco and thiamin synthesis. In Saccharomyces cerevisiae, Urm1 and Uba4 function as part of a ubl protein conjugation system, though they have sequence homology to bacterial sulfur-transfer enzymes and the ability to function in sulfur transfer.

Interactions and regulation (reference wiring, genes placed by orthology):
Key: -> activation, -| inhibition, => induced expression, =| repressed expression, --- binding, -+- dissociation, ..> indirect effect, -/- lost interaction, ... state change.
CSG_2760 [moaD] -> CSG_2750 [MOCS2B]
CSG_750 [thiS] -> CSG_760 [thiF]

Genes:
CSG_18250: cysteine desulfurase [K04487; EC 2.8.1.7]
CSG_16170: tRNA-specific 2-thiouridylase MnmA [K00566; EC 2.8.1.13]
CSG_18760: Possible RNA methyltransferase aq_898 [K00566; EC 2.8.1.13]
CSG_2750: Molybdenum cofactor biosynthesis protein MoaE [K03635; EC 2.8.1.12]
CSG_3030: Molybdenum cofactor biosynthesis protein MoaA [K03639; EC 4.1.99.22]
CSG_2760: Molybdenum cofactor biosynthesis protein MoaD [K03636]
CSG_1460: Molybdenum cofactor biosynthesis protein MoaC [K03637; EC 4.6.1.17]
CSG_11310: Molybdopterin biosynthesis Mog protein,molybdochelatase [K03831; EC 2.7.7.75]
CSG_750: hypothetical protein [K03154]
CSG_760: Sulfur carrier protein adenylyltransferase ThiF [K03148; EC 2.7.7.73]
